DUMP biosynthesis in Dissulfurirhabdus thermomarina

Class: Pyrimidine metabolism. Proteins placed by automatic annotation (unreviewed entries).

Sub-pathway: dUMP from dCTP (dUTP route)
Step 2 of 2: dUTP diphosphatase (EC 3.6.1.23). Genes: dut (G3N55_03485, A0A6N9TN97)
  dUTP + H2O = dUMP + diphosphate + H(+) [RHEA:10248]
